Isopentenyl diphosphate biosynthesis via mevalonate pathway in Filobasidium floriforme

Class: Isoprenoid biosynthesis. Proteins placed by automatic annotation (unreviewed entries).

Sub-pathway: isopentenyl diphosphate from (R)-mevalonate
Step 1 of 3: mevalonate kinase (EC 2.7.1.36). Genes: FFLO_02317 (A0A8K0NRE5)
  (R)-mevalonate + ATP = (R)-5-phosphomevalonate + ADP + H(+) [RHEA:17065]
Step 2 of 3: phosphomevalonate kinase (EC 2.7.4.2). Genes: FFLO_05182 (A0A8K0NLQ2)
  (R)-5-phosphomevalonate + ATP = (R)-5-diphosphomevalonate + ADP [RHEA:16341]
Step 3 of 3: diphosphomevalonate decarboxylase (EC 4.1.1.33). Genes: FFLO_06636 (A0A8K0JFU9)
  (R)-5-diphosphomevalonate + ATP = isopentenyl diphosphate + ADP + CO2 + phosphate [RHEA:23732]
